Clusters of the STRING functional association network
Organism: Citrus sinensis
Each line gives the genes, then the name.

A0A067DL76, A0A067DZ67, A0A067E2U4, A0A067EDN2, A0A067EJJ1, A0A067F067, A0A067FIK9, A0A067FMT6, A0A067GZ26, A0A067H1Q9 -> tRNA methyltransferase complex, and tRNA N2-guanine methylation
A0A067E882, A0A067EE35, A0A067FV31, A0A067FYP5, A0A067H3I8 -> Ferredoxin--NADP reductase, and Rhodanese-like domain-containing protein STR4-like
A0A067E8H9, A0A067EIH7, A0A067G5C5, A0A067GWG3, A0A067H085 -> PsbP
A0A067DU86, A0A067E764, A0A067ETB8, A0A067FMX6, A0A067FPP3, A0A067FXW0, A0A067GPP1, A0A067GW20, A0A067GYN7, A0A067H2V7, A0A067H445, A0A067HFA4 -> Mixed, incl. Photosystem II assembly, and Plastid translation
A0A067DU86, A0A067FXW0, A0A067GW20, A0A067GYN7, A0A067H2V7 -> Photosystem II assembly, and Photosystem II repair
A0A067E2U4, A0A067EDN2, A0A067EJJ1, A0A067FMT6, A0A067H1Q9 -> tRNA methyltransferase complex
A0A067DNF1, A0A067DRX8, A0A067DVP1, A0A067DVP7, A0A067ENT8 -> alpha-(1,2)-fucosyltransferase activity, and Homeobox-leucine zipper protein GLABRA2/ANL2/PDF2/ATML1-like
A0A067D0E0, A0A067D3T6, A0A067DGU6, A0A067DYU9, A0A067E3H2, A0A067E7J8, A0A067EEV9, A0A067EFP9, A0A067EFT3, A0A067EIR8, A0A067EVM2, A0A067F162, A0A067FBK0, A0A067FGW6, A0A067FMG2, A0A067FSS1, A0A067FY29, A0A067G1Q1, A0A067G377, A0A067G382, A0A067G4S9, A0A067G7T2, A0A067G8X0, A0A067GJ04, A0A067GKZ5, A0A067H4Y2, A0A067H898, A0A067HB40 -> Mixed, incl. Regulator of chromosome condensation, RCC1, and PA domain
A0A067D0E0, A0A067D3T6, A0A067DGU6, A0A067EIR8, A0A067EVM2, A0A067F162, A0A067FY29, A0A067G1Q1, A0A067G377, A0A067G4S9, A0A067G7T2, A0A067G8X0, A0A067GJ04, A0A067GKZ5 -> Mixed, incl. Regulator of chromosome condensation (RCC1) repeat, and TraB/PryY-like
A0A067D0E0, A0A067D3T6, A0A067DGU6, A0A067F162, A0A067FY29, A0A067G1Q1, A0A067G4S9 -> Mixed, incl. TraB/PryY-like, and Thiosulfate transport
A0A067DYU9, A0A067E3H2, A0A067E7J8, A0A067EEV9, A0A067EFP9, A0A067FBK0, A0A067FGW6, A0A067FMG2, A0A067FSS1, A0A067H4Y2, A0A067H898, A0A067HB40 -> Regulator of chromosome condensation, RCC1, and Gastrulation
A0A067E7J8, A0A067FGW6, A0A067FSS1, A0A067H898, A0A067HB40 -> Mixed, incl. Gastrulation, and Cellular response to freezing
A0A067DYU9, A0A067E3H2, A0A067EEV9, A0A067EFP9, A0A067H4Y2 -> Regulator of chromosome condensation, RCC1
A0A067DNG3, A0A067DTD3, A0A067E9G3, A0A067EY50, A0A067F4K0 -> Mixed, incl. E3 ubiquitin-protein ligase BIG BROTHER, and Dehydration-responsive element-binding protein 1A-I
A0A067CZ42, A0A067DWN3, A0A067F7R6, A0A067FSN1, A0A067GWW8 -> Mixed, incl. VID27 C-terminal WD40-like domain, and Phospholipase A1-II
A0A067D0G0, A0A067D0K7, A0A067D4H6, A0A067D4X0, A0A067D5C9, A0A067DA54, A0A067DAH1, A0A067DGL7, A0A067DLW1, A0A067DNG2, A0A067DRE2, A0A067DYN8, A0A067E0M6, A0A067E410, A0A067E440, A0A067E458, A0A067E4M9, A0A067E4R0, A0A067E5A8, A0A067E637, A0A067E7D0, A0A067E811, A0A067E8E5, A0A067E9Y0, A0A067EFL9, A0A067EFM4, A0A067EFQ5, A0A067EFS9, A0A067EFX9, A0A067EGF1, A0A067ELI6, A0A067ER77, A0A067EX52, A0A067F1Y5, A0A067FAP6, A0A067FDG7, A0A067FGP3, A0A067FH62, A0A067FH99, A0A067FID4, A0A067FKF8, A0A067FW13, A0A067G493, A0A067G4X6, A0A067GCZ9, A0A067GJL0, A0A067GLA4, A0A067GT51, A0A067GVG7, A0A067GYG5, A0A067H3S6, A0A067H5H4, A0A067H654, A0A067H6K0, A0A067H7Q7, A0A067HB52 -> Mostly uncharacterized, incl. Signal transduction histidine kinase, phosphotransfer (Hpt) domain, and CUE domain
A0A067D0G0, A0A067D0K7, A0A067D4X0, A0A067D5C9, A0A067DAH1, A0A067DGL7, A0A067DLW1, A0A067DRE2, A0A067DYN8, A0A067E0M6, A0A067E410, A0A067E440, A0A067E458, A0A067E4M9, A0A067E4R0, A0A067E5A8, A0A067E637, A0A067E7D0, A0A067E811, A0A067E8E5, A0A067E9Y0, A0A067EFM4, A0A067EFQ5, A0A067EFS9, A0A067EFX9, A0A067EGF1, A0A067ELI6, A0A067ER77, A0A067F1Y5, A0A067FAP6, A0A067FDG7, A0A067FGP3, A0A067FH62, A0A067FH99, A0A067FID4, A0A067FKF8, A0A067FW13, A0A067G493, A0A067G4X6, A0A067GCZ9, A0A067GJL0, A0A067GLA4, A0A067GT51, A0A067GVG7, A0A067GYG5, A0A067H3S6, A0A067H5H4, A0A067H654, A0A067H6K0, A0A067HB52 -> Mostly uncharacterized, incl. Signal transduction histidine kinase, phosphotransfer (Hpt) domain, and CUE domain
A0A067D0G0, A0A067D0K7, A0A067D4X0, A0A067DAH1, A0A067DGL7, A0A067DLW1, A0A067DRE2, A0A067DYN8, A0A067E0M6, A0A067E458, A0A067E4R0, A0A067E5A8, A0A067E811, A0A067E8E5, A0A067E9Y0, A0A067EFM4, A0A067EFX9, A0A067ELI6, A0A067F1Y5, A0A067FAP6, A0A067FDG7, A0A067FGP3, A0A067FH62, A0A067FH99, A0A067FID4, A0A067G493, A0A067GT51, A0A067GVG7, A0A067H3S6, A0A067H654 -> Mixed, incl. Signal transduction histidine kinase, phosphotransfer (Hpt) domain, and B3 domain-containing transcription factor LEC2-like
A0A067D0G0, A0A067D0K7, A0A067DAH1, A0A067DGL7, A0A067DLW1, A0A067DRE2, A0A067DYN8, A0A067E458, A0A067E5A8, A0A067E811, A0A067E9Y0, A0A067EFX9, A0A067ELI6, A0A067F1Y5, A0A067FGP3, A0A067FH62, A0A067FH99, A0A067FID4, A0A067GT51, A0A067GVG7, A0A067H3S6, A0A067H654 -> Mixed, incl. Signal transduction histidine kinase, phosphotransfer (Hpt) domain, and SBP domain
A0A067D0G0, A0A067D0K7, A0A067DGL7, A0A067DRE2, A0A067DYN8, A0A067E5A8, A0A067E811, A0A067E9Y0, A0A067EFX9, A0A067ELI6, A0A067FGP3, A0A067FH62, A0A067FH99, A0A067GT51, A0A067GVG7, A0A067H3S6, A0A067H654 -> Mixed, incl. Signal transduction histidine kinase, phosphotransfer (Hpt) domain, and Regulation of vegetative phase change
A0A067D0G0, A0A067D0K7, A0A067DGL7, A0A067DRE2, A0A067E811, A0A067E9Y0, A0A067EFX9, A0A067ELI6, A0A067FGP3, A0A067FH62, A0A067H654 -> Mixed, incl. Signal transduction histidine kinase, phosphotransfer (Hpt) domain, and Regulation of vegetative phase change
A0A067D0G0, A0A067DGL7, A0A067DRE2, A0A067E9Y0, A0A067EFX9, A0A067ELI6 -> Mixed, incl. Hpt domain, and Tuftelin interacting protein N terminal
A0A067D0K7, A0A067E811, A0A067FGP3, A0A067FH62, A0A067H654 -> Squamosa promoter-binding protein, and Signal transduction histidine kinase, phosphotransfer (Hpt) domain
A0A067DAH1, A0A067DLW1, A0A067E458, A0A067F1Y5, A0A067FID4 -> Mixed, incl. Protein of unknown function DUF1997
A0A067D4X0, A0A067E0M6, A0A067E4R0, A0A067FDG7, A0A067G493 -> Uncharacterised conserved protein UCP030333, DNA/RNA-binding Alba-related, and Pyrophosphate-energised proton pump
A0A067D5C9, A0A067E410, A0A067E440, A0A067E4M9, A0A067E637, A0A067E7D0, A0A067EFQ5, A0A067EFS9, A0A067EGF1, A0A067ER77, A0A067FKF8, A0A067FW13, A0A067G4X6, A0A067GCZ9, A0A067GJL0, A0A067GLA4, A0A067GYG5, A0A067H5H4, A0A067H6K0, A0A067HB52 -> Mixed, incl. Transcription factor ILR3-like, and CUE domain
A0A067E440, A0A067E637, A0A067EGF1, A0A067ER77, A0A067FW13, A0A067G4X6, A0A067GLA4, A0A067GYG5, A0A067H6K0, A0A067HB52 -> Mixed, incl. CUE domain, and Transcription factor ILR3-like
A0A067E440, A0A067EGF1, A0A067FW13, A0A067GLA4, A0A067HB52 -> Mixed, incl. CUE domain, and Protein SPIRAL1-like
A0A067D5C9, A0A067E7D0, A0A067EFQ5, A0A067FKF8, A0A067H5H4 -> Mixed, incl. ELMO/CED-12 family, and Uncharacterized conserved protein (DUF2358)
A0A067D4H6, A0A067DNG2, A0A067EFL9, A0A067EX52, A0A067H7Q7 -> Mixed, incl. VID27 C-terminal WD40-like domain, and Signal transduction histidine kinase, phosphotransfer (Hpt) domain
A0A067EH44, A0A067ERN8, A0A067EVB4, A0A067EZ80, A0A067F2W7, A0A067F3Q9, A0A067FA10, A0A067GTE3, A0A067GUF9, A0A067GUM6, A0A067H436 -> Phosphotransferase activity, paired acceptors, and Protein RETICULATA-related
A0A067EH44, A0A067EZ80, A0A067F2W7, A0A067FA10, A0A067GTE3, A0A067GUM6 -> Mixed, incl. Protein RETICULATA-related , and Uncharacterised conserved protein UCP030333, DNA/RNA-binding Alba-related
A0A067ERN8, A0A067EVB4, A0A067F3Q9, A0A067GUF9, A0A067H436 -> Phosphotransferase activity, paired acceptors
ETR2, A0A067DPQ3, A0A067DT76, A0A067DWF1, A0A067DZ75, A0A067E0G7, A0A067E454, A0A067E4B6, ETR1, A0A067E8C0, A0A067EC48, ETR3, EIL1, A0A067EZ37, A0A067EZY5, A0A067F0D1, A0A067F0Z7, A0A067F2A6, A0A067F5C1, A0A067F5E6, A0A067F6K2, A0A067FBX3, A0A067FFH4, A0A067FG05, A0A067FI76, A0A067FJS4, A0A067FMW8, A0A067FN83, A0A067FV71, A0A067G1U3, A0A067G7A1, A0A067G7A4, A0A067GAE6, A0A067GHX2, A0A067GJJ9, A0A067GQQ8, A0A067GT61, A0A067GX92, A0A067GXT3, A0A067H1J5, A0A067H2E2, A0A067H477, A0A067H564, A0A067H618, A0A067H6Z7, A0A067H7I7, A0A067HAT5, A0A067HGP8 -> Mixed, incl. Phosphoprotein, and Polyamine catabolic process
A0A067DPQ3, A0A067DT76, A0A067DWF1, A0A067DZ75, A0A067E0G7, A0A067E8C0, A0A067EC48, A0A067EZ37, A0A067EZY5, A0A067F0D1, A0A067F5C1, A0A067F5E6, A0A067FFH4, A0A067FG05, A0A067FI76, A0A067FMW8, A0A067FN83, A0A067FV71, A0A067G1U3, A0A067G7A1, A0A067G7A4, A0A067GAE6, A0A067GHX2, A0A067GJJ9, A0A067GQQ8, A0A067GT61, A0A067H1J5, A0A067H2E2, A0A067H477, A0A067H564, A0A067H618, A0A067H6Z7, A0A067H7I7, A0A067HAT5 -> Phosphoprotein, and Polyamine catabolic process
A0A067DPQ3, A0A067DWF1, A0A067DZ75, A0A067E0G7, A0A067EC48, A0A067EZY5, A0A067F0D1, A0A067F5C1, A0A067F5E6, A0A067FFH4, A0A067FI76, A0A067FMW8, A0A067FN83, A0A067FV71, A0A067G7A1, A0A067G7A4, A0A067GHX2, A0A067GJJ9, A0A067GQQ8, A0A067GT61, A0A067H1J5, A0A067H618, A0A067H6Z7, A0A067HAT5 -> Phosphoprotein, and Polyamine catabolic process
A0A067DZ75, A0A067E0G7, A0A067EZY5, A0A067F0D1, A0A067F5E6, A0A067FFH4, A0A067FMW8, A0A067FN83, A0A067GHX2, A0A067GJJ9, A0A067GQQ8, A0A067GT61, A0A067H618 -> HPT domain superfamily, and CHASE domain
A0A067E0G7, A0A067F0D1, A0A067F5E6, A0A067FN83, A0A067GT61 -> CHASE domain, and Signal transduction histidine kinase, phosphotransfer (Hpt) domain
A0A067DZ75, A0A067EZY5, A0A067FFH4, A0A067FMW8, A0A067GQQ8 -> Response regulator B-type, plant, and HPT domain superfamily
A0A067FI76, A0A067G7A1, A0A067G7A4, A0A067H1J5, A0A067H6Z7, A0A067HAT5 -> Osmosensor activity, and Polyamine catabolic process
